L-threonine biosynthesis in Moelleriella libera RCEF 2490

Class: Amino-acid biosynthesis. Proteins placed by automatic annotation (unreviewed entries).

Sub-pathway: L-threonine from L-aspartate
Step 3 of 5: homoserine dehydrogenase (EC 1.1.1.3). Genes: AAL_03951 (A0A162IP17)
  L-homoserine + NADP(+) = L-aspartate 4-semialdehyde + NADPH + H(+) [RHEA:15761]
Step 4 of 5: homoserine kinase (EC 2.7.1.39). Genes: AAL_01028 (A0A166VE67)
  L-homoserine + ATP = O-phospho-L-homoserine + ADP + H(+) [RHEA:13985]
Step 5 of 5: threonine synthase (EC 4.2.3.1). Genes: AAL_00095 (A0A166UJZ9)
  O-phospho-L-homoserine + H2O = L-threonine + phosphate [RHEA:10840]
